MapMan bin: Cytoskeleton organisation > microfilament network > actin polymerisation > Arp2/3 actin polymerization initiation complex > component ArpC4
Species: Daucus carota
Database: MapMan bin assignment (PLAZA 5.0)
Identifier: 20.2.2.1.6
Parent bin: Cytoskeleton organisation > microfilament network > actin polymerisation > Arp2/3 actin polymerization initiation complex

Genes assigned to this bin (1):
- DCAR_026626
